Streptomycin biosynthesis - Microbulbifer sp. THAF38
KEGG pathway mict00521
Organism: Microbulbifer sp. THAF38 (Prokaryotes > Bacteria > other Gammaproteobacteria > Microbulbifer)
Genes are placed on KEGG's reference pathway by orthology. The organism may not use every step.
Class: Metabolism > Biosynthesis of other secondary metabolites

Streptomycin is an aminocyclitol-aminoglycoside antibiotic produced by Streptomyces griseus. Streptomycin consists of aminocyclitol (streptidine), 6-deoxyhexose (streptose), and N-methyl-L-glucosamine moieties, which are formed by independent biosynthetic pathways. All of the moieties are derived from D-glucose. The streptidine moiety is synthesized via myo-inositol, which is then oxidized at C-1 and transaminated to give scyllo-inosamine. After phosphorylation, the compound is transamidinated by arginine. The same procedure is repeated at the C-3 position. The streptose moiety is made from D-glucose via a dTDP-glucose pathway. The exact biosynthetic route for the N-methyl-L-glucosamine moiety is unknown, though the biosynthetic gene cluster have been proposed.

dTDP-L-Rha biosynthesis, Glc-1P => dTDP-L-Rha (module M00793, complete in this genome):
1) D-Glucose 1-phosphate => dTDP-glucose. dTTP + D-Glucose 1-phosphate <=> Diphosphate + dTDP-glucose (R02328, EC 2.7.7.24). Catalysed by glucose-1-phosphate thymidylyltransferase: rmlA1 (FIU95_04245), rmlA2 (FIU95_04345).
2) dTDP-glucose => dTDP-4-oxo-6-deoxy-D-glucose. dTDP-glucose <=> dTDP-4-oxo-6-deoxy-D-glucose + H2O (R06513, EC 4.2.1.46). Catalysed by dTDP-glucose 4,6-dehydratase: rfbB (FIU95_04260).
3) dTDP-4-oxo-6-deoxy-D-glucose <=> dTDP-4-dehydro-beta-L-rhamnose (R06514, EC 5.1.3.13). Catalysed by dTDP-4-dehydrorhamnose 3,5-epimerase: rmlC (FIU95_04250).
4) dTDP-4-dehydro-beta-L-rhamnose => dTDP-L-rhamnose. dTDP-L-rhamnose + NADP+ <=> dTDP-4-dehydro-beta-L-rhamnose + NADPH + H+ (R02777, EC 1.1.1.133). Catalysed by dTDP-4-dehydrorhamnose reductase: rfbD (FIU95_02570), rmlD1 (FIU95_04255).

Further reactions:
- D-Glucose 1-phosphate <=> D-Glucose 6-phosphate (R08639, EC 5.4.2.2). Catalysed by phosphomannomutase / phosphoglucomutase: algC2 (FIU95_20635).
- 1D-myo-Inositol 3-phosphate => myo-Inositol. 1D-myo-Inositol 3-phosphate + H2O <=> myo-Inositol + Orthophosphate (R01187, EC 3.1.3.25). Catalysed by myo-inositol-1(or 4)-monophosphatase: suhB (FIU95_04620).
- D-Glucose => D-Glucose 6-phosphate. ATP + D-Glucose <=> ADP + D-Glucose 6-phosphate (R00299, EC 2.7.1.2). Catalysed by glucokinase: glk (FIU95_18630).

Compounds on the reference map, across all species:
D-Glucose; D-Glucose 6-phosphate; D-Glucose 1-phosphate; myo-Inositol; Streptomycin; dTDP-4-dehydro-beta-L-rhamnose; 2,4,6/3,5-Pentahydroxycyclohexanone; dTDP-glucose; Streptidine 6-phosphate; Streptomycin 6-phosphate; 1-Amino-1-deoxy-scyllo-inositol; Dihydrostreptomycin 6-phosphate; 1-Amino-1-deoxy-scyllo-inositol 4-phosphate; 1-Guanidino-1-deoxy-scyllo-inositol 4-phosphate; 1D-1-Guanidino-3-amino-1,3-dideoxy-scyllo-inositol; dTDP-L-rhamnose; dTDP-L-dihydrostreptose; 1D-myo-Inositol 3-phosphate; 1-Guanidino-1-deoxy-scyllo-inositol; 1D-1-Guanidino-1-deoxy-3-dehydro-scyllo-inositol; O-(1->4)-alpha-L-Dihydrostreptosyl-streptidine 6-phosphate; NDP-N-methyl-L-glucosamine; N1-Amidinostreptamine 6-phosphate; dTDP-4-oxo-6-deoxy-D-glucose

Modules complete in this genome:
- dTDP-L-Rha biosynthesis, Glc-1P => dTDP-L-Rha (M00793)

Related pathways:
- Polyketide sugar unit biosynthesis
